A KEGG organism pathway
Organism: Nematolebias whitei (Rio pearlfish) (Eukaryotes > Animals > Fishes > other Teleostei)
Projected from a reference pathway through KEGG orthologs, so not all of it need apply to this organism.

## Interactions and regulation (reference wiring, genes placed by orthology)
tgfbr1b group (tgfbr1b, tgfbr2l, 119410412 [TGFBR2], 119425817 [TGFBR2]) phosphorylates smad2 group (smad2, smad3b, 119413553 [SMAD2], 119423984 [SMAD3]).
The complex of sh3kbp1 + sh3gl1b/sh3glb1a + cbl/cblc/119420818 [CBL] binds egfra group (egfra, pdgfra, fgfr2, fgfr3, fgfr4, igf1ra, igf1rb).
The complex of epn1a group (epn1a, epn2, epn3a, epn3b) + eps15l1a group (eps15l1a, eps15, 119414360 [EPS15], 119414728 [EPS15]) binds egfra group.
The complex of clta group (clta, cltb, cltcl1, 119410566 [CLTC], 119420330 [CLTC]) + ap2a1 group (ap2a1, ap2b1, ap2s1, 119415153 [AP2M1]) binds ehd2b/119411116 [EHD2].
cbl group (cbl, cblc, nedd4a, nedd4l, mdm2, traf6, rnf41, itcha, itchb, smurf1, 119420818 [CBL], 119421555 [SMURF], 119422394 [SMURF], 119426712 [WWP1]) ubiquitinates egfra group.
The complex of ldlrap1a/ldlrap1b/si:dkey-19b23.8 + dab2 binds ldlrb/ldlra.
The complex of grk7b group (grk7b, grk7a, grk1a, grk3, grk5l, grk6, grk4, 119418899 [GRK1_7], 119424872 [GRK4_5_6]) + arrb1/119420737 [ARRB] phosphorylates cxcr2 group (cxcr2, 119410177 [CCR5], 119419801 [CXCR2], 119428827 [CXCR2], 119414381 [CXCR4], 119418827 [CXCR4]).
rhoab group (rhoab, 119411908 [RHOA], 119417602 [RHOA], 119417786 [RHOA], 119417787 [RHOA]) binds il2rb/119420844 [IL2RG]/119420846 [IL2RG].
src/119411872 [SRC] phosphorylates cav1 group (cav1, cav4a, cav2, cav4b, cav3, 119415364 [CAV1], 119412524 [CAV2]).
vps45 binds 119416775 [RBSN].
119416775 [RBSN] binds rab4a and ehd1a.
rab4a binds rufy1/rufy2.
ehd1a binds rab11fip5b group (rab11fip5b, rab11fip1a, rab11fip5a, 119417486 [RAB11FIP1_2_5], 119424542 [RAB11FIP1_2_5]).
rab11fip5b group binds rab11al group (rab11al, 119415158 [RAB11B], 119430725 [RAB11B], 119430727 [RAB11B]).
chmp5a/chmp5b binds vps4b/vps4a/119408035 [VPS4].
vps4b/vps4a/119408035 [VPS4] binds vta1.
chmp7 binds chmp4ba/chmp4c/119417685 [CHMP4A_B].
chmp4ba/chmp4c/119417685 [CHMP4A_B] binds pdcd6ip.
chmp1a/chmp1b binds the complex of vps4b/vps4a/119408035 [VPS4] + vta1 and chmp2a/chmp2ba.
hgs binds stam2.
mvb12a/mvb12ba/119413510 [FAM125] binds pdcd6ip.

## Genes
pip5k1ca (119407984): phosphatidylinositol 4-phosphate 5-kinase type-1 gamma [K00889; EC 2.7.1.68]
119409404: phosphatidylinositol 4-phosphate 5-kinase type-1 alpha [K00889; EC 2.7.1.68]
pip5k1bb (119413979): phosphatidylinositol 4-phosphate 5-kinase type-1 beta [K00889; EC 2.7.1.68]
119414634: phosphatidylinositol 4-phosphate 5-kinase type-1 gamma [K00889; EC 2.7.1.68]
pip5k1ba (119424993): phosphatidylinositol-4-phosphate 5-kinase, type I, beta a [K00889; EC 2.7.1.68]
119425600: phosphatidylinositol 4-phosphate 5-kinase type-1 alpha [K00889; EC 2.7.1.68]
grk7b (119410507): rhodopsin kinase grk7-b [K00909; EC 2.7.11.14]
grk7a (119415033): rhodopsin kinase grk7a [K00909; EC 2.7.11.14]
119418899: rhodopsin kinase GRK1 [K00909; EC 2.7.11.14]
grk1a (119422566): rhodopsin kinase GRK1 [K00909; EC 2.7.11.14]
grk3 (119424810): beta-adrenergic receptor kinase 2 [K00910; EC 2.7.11.15]
119420161: phospholipase D1 [K01115; EC 3.1.4.4]
119420298: phospholipase D1-like [K01115; EC 3.1.4.4]
pld1b (119426608): phospholipase D1 [K01115; EC 3.1.4.4]
dnm3a (119408017): dynamin 3a isoform X1 [K01528; EC 3.6.5.5]
119413738: dynamin-1 [K01528; EC 3.6.5.5]
dnm3b (119414976): dynamin-3 [K01528; EC 3.6.5.5]
dnm1a (119424612): dynamin-1a isoform X1 [K01528; EC 3.6.5.5]
119416207: GTPase HRas [K02833]
traf6 (119430243): TNF receptor-associated factor 6 [K03175; EC 2.3.2.27]
hsc70 (119409469): heat shock cognate 71 kDa protein [K03283]
hspa8b (119410686): heat shock protein family A (Hsp70) member 8b [K03283]
119421798: LOW QUALITY PROTEIN: heat shock 70 kDa protein 1-like [K03283]
119429955: heat shock 70 kDa protein 1 [K03283]
119410177: probable C-C chemokine receptor type 3 [K04180]
119414381: C-X-C chemokine receptor type 4-like [K04189]
119418827: C-X-C chemokine receptor type 4-like [K04189]
119415252: partitioning defective protein 3 [K04237]
egfra (119415174): epidermal growth factor receptor [K04361; EC 2.7.10.1]
pdgfra (119430861): platelet-derived growth factor receptor alpha [K04363; EC 2.7.10.1]
119410412: TGF-beta receptor type-2 [K04388; EC 2.7.11.30]
tgfbr2l (119419339): TGF-beta receptor type-2 [K04388; EC 2.7.11.30]
119425817: TGF-beta receptor type-2 [K04388; EC 2.7.11.30]
cdc42l (119409364): cell division cycle 42, like [K04393]
119417542: cell division control protein 42 homolog isoform X1 [K04393]
119425394: cell division control protein 42 homolog [K04393]
arrb1 (119410994): beta-arrestin [K04439]
119420737: beta-arrestin [K04439]
119413553: mothers against decapentaplegic homolog 2 [K04500]
smad2 (119424480): mothers against decapentaplegic homolog 2 [K04500]
119411908: rho-related GTP-binding protein RhoA-B [K04513]
119417602: rho-related GTP-binding protein RhoA-D [K04513]
rhoab (119417711): rho-related GTP-binding protein RhoA-B [K04513]
119417786: rho-related GTP-binding protein RhoA-C [K04513]
119417787: rho-related GTP-binding protein RhoA-C [K04513]
clta (119422383): clathrin light chain A isoform X1 [K04644]
cltb (119408531): clathrin light chain B [K04645]
119410566: clathrin heavy chain 1 isoform X1 [K04646]
cltcl1 (119413891): clathrin heavy chain 1 [K04646]
119420330: clathrin heavy chain 1 [K04646]
tgfbr1b (119426509): TGF-beta receptor type-1b [K04674; EC 2.7.11.30]
smurf1 (119421520): E3 ubiquitin-protein ligase SMURF1 [K04678; EC 2.3.2.26]
119421555: E3 ubiquitin-protein ligase SMURF2 [K04678; EC 2.3.2.26]
119422394: E3 ubiquitin-protein ligase SMURF2 [K04678; EC 2.3.2.26]
zfyve9a (119415230): MAD, mothers against decapentaplegic interacting protein [K04679]
zfyve16 (119424932): MAD, mothers against decapentaplegic interacting protein [K04679]
stam2 (119418953): signal transducing adaptor molecule [K04705]
cbl (119411219): E3 ubiquitin-protein ligase CBL [K04707; EC 2.3.2.27]
119420818: E3 ubiquitin-protein ligase CBL [K04707; EC 2.3.2.27]
cxcr2 (119419018): C-X-C chemokine receptor type 1 [K05050]
119419801: C-X-C chemokine receptor type 2-like [K05050]
119428827: C-X-C chemokine receptor type 2-like [K05050]
il2rb (119422104): interleukin-2 receptor subunit beta [K05069]
119420844: cytokine receptor common subunit gamma-like [K05070]
119420846: cytokine receptor common subunit gamma-like [K05070]
igf1ra (119416283): insulin-like growth factor 1a receptor [K05087; EC 2.7.10.1]
igf1rb (119423732): insulin-like growth factor 1b receptor [K05087; EC 2.7.10.1]
fgfr2 (119411078): fibroblast growth factor receptor 2 isoform X1 [K05093; EC 2.7.10.1]
fgfr3 (119426968): fibroblast growth factor receptor 3 [K05094; EC 2.7.10.1]
fgfr4 (119420428): fibroblast growth factor receptor 4 [K05095; EC 2.7.10.1]
itcha (119411866): itchy E3 ubiquitin protein ligase a [K05632; EC 2.3.2.26]
itchb (119417732): itchy E3 ubiquitin protein ligase b [K05632; EC 2.3.2.26]
119426712: NEDD4-like E3 ubiquitin-protein ligase WWP1 [K05633; EC 2.3.2.26]
119411872: proto-oncogene tyrosine-protein kinase Src isoform X1 [K05704; EC 2.7.10.2]
src (119417444): proto-oncogene tyrosine-protein kinase Src [K05704; EC 2.7.10.2]
git1 (119411167): G protein-coupled receptor kinase interactor 1 [K05737]
arpc5b (119430562): actin related protein 2/3 complex, subunit 5 [K05754]
arpc4 (119411921): actin related protein 2/3 complex, subunit 4 [K05755]
119412275: actin related protein 2/3 complex, subunit 4 [K05755]
arpc3 (119424300): actin related protein 2/3 complex, subunit 3 [K05756]
zgc:86896 (119421452): actin related protein 2/3 complex, subunit 1A/1B [K05757]
arpc1a (119422551): actin related protein 2/3 complex, subunit 1A/1B [K05757]
119422552: actin related protein 2/3 complex, subunit 1A/1B [K05757]
arpc2 (119428854): actin related protein 2/3 complex, subunit 2 [K05758]
prkci (119415200): protein kinase C iota type [K06069; EC 2.7.11.13]
pard6a (119415873): partitioning defective 6 homolog alpha [K06093]
pard6b (119417193): partitioning defective 6 homolog beta [K06093]
pard6gb (119425952): par-6 family cell polarity regulator gamma b [K06093]
119415364: caveolin 1 [K06278]
cav1 (119416052): caveolin 1 [K06278]
119414977: transferrin receptor protein 1 [K06503]
tfr1b (119426855): transferrin receptor 1b [K06503]
igf2r (119418632): cation-independent mannose-6-phosphate receptor [K06564]
mdm2 (119428312): E3 ubiquitin-protein ligase Mdm2 isoform X1 [K06643; EC 2.3.2.27]
119425515: BOLA class I histocompatibility antigen, alpha chain BL3-7 [K06751]
119425528: major histocompatibility complex class I-related gene protein-like [K06751]
119425529: major histocompatibility complex class I-related gene protein-like [K06751]
119425618: major histocompatibility complex class I-related gene protein [K06751]
119425784: H-2 class I histocompatibility antigen, L-D alpha chain [K06751]
rab35b (119414142): ras-related protein Rab-35b isoform X1 [K07876]
si:dkey-16l2.16 (119421052): ras-related protein Rab-35 [K07876]
rab4a (119430062): Ras-related protein Rab-4A [K07879]
rab5ab (119409622): RAB5A, member RAS oncogene family, b [K07887]
rab5aa (119425663): RAB5A, member RAS oncogene family, a [K07887]
rab5b (119418932): ras-related protein Rab-5B [K07888]
rab5c (119421383): ras-related protein Rab-5C [K07889]
119423665: ras-related protein Rab-5C [K07889]
rab31 (119414750): Ras-related protein Rab-22 [K07891]
rab7a (119411715): ras-related protein Rab-7a [K07897; EC 3.6.5.2]
si:dkey-13a21.4 (119411737): ras-related protein rab7 [K07897; EC 3.6.5.2]
119412539: ras-related protein rab7 [K07897; EC 3.6.5.2]
119407846: ras-related protein Rab-8A [K07901]
119414275: ras-related protein Rab-8A-like [K07901]
119415211: ras-related protein Rab-8A [K07901]
rab10 (119418612): ras-related protein Rab-10 [K07903]
rab11al (119409243): RAB11a, member RAS oncogene family, like [K07904]
119415158: ras-related protein Rab-11B [K07905]
119430725: ras-related protein Rab-11B [K07905]
119430727: ras-related protein Rab-11B [K07905]
arf1 (119415170): ADP-ribosylation factor 1 [K07937]
arf2a (119421920): ADP-ribosylation factor 2a [K07937]
arf2b (119424199): ADP-ribosylation factor 2b [K07937]
119412552: ADP-ribosylation factor 3 [K07938]
arf3a (119417621): ADP-ribosylation factor 3a [K07938]
119412024: ADP-ribosylation factor 1-like [K07939]
119415675: ADP-ribosylation factor 5 [K07939]
119428089: ADP-ribosylation factor 4 [K07939]
arf6a (119418486): ADP-ribosylation factor 6a [K07941]
119427609: ADP-ribosylation factor 6 [K07941]
grk5l (119414029): G protein-coupled receptor kinase 5 [K08291; EC 2.7.11.16]
grk6 (119420401): G protein-coupled receptor kinase 6 [K08291; EC 2.7.11.16]
grk4 (119422355): G protein-coupled receptor kinase 4 [K08291; EC 2.7.11.16]
119424872: G protein-coupled receptor kinase 5-like [K08291; EC 2.7.11.16]
dnajc6 (119430570): putative tyrosine-protein phosphatase auxilin [K09526]
119416053: F-actin-capping protein subunit alpha-2 [K10364]
capza1b (119417592): F-actin-capping protein subunit alpha-1b [K10364]
capzb (119411912): F-actin-capping protein subunit beta isoform X1 [K10365]
kif5ab (119412781): kinesin heavy chain [K10396; EC 5.6.1.3]
119415246: kinesin-1 heavy chain [K10396; EC 5.6.1.3]
kif5aa (119417680): kinesin family member 5Aa [K10396; EC 5.6.1.3]
kif5c (119418959): kinesin heavy chain [K10396; EC 5.6.1.3]
119426823: kinesin-1 heavy chain-like [K10396; EC 5.6.1.3]
119429073: kinesin heavy chain [K10396; EC 5.6.1.3]
nedd4a (119422333): E3 ubiquitin-protein ligase NEDD4a isoform X1 [K10591; EC 2.3.2.26]
sh3gl1b (119407927): SH3-domain GRB2-like 1b isoform X1 [K11247]
sh3glb1a (119426556): endophilin-B1 [K11248]
ap2a1 (119421443): AP-2 complex subunit alpha-2 isoform X1 [K11824]
ap2b1 (119419905): AP-2 complex subunit beta-1 [K11825]
119415153: AP-2 complex subunit mu-1 [K11826]
ap2s1 (119411247): AP-2 complex subunit sigma-1 [K11827]
usp8 (119429302): ubiquitin carboxyl-terminal hydrolase 8 isoform X1 [K11839; EC 3.4.19.12]
rnf41 (119417476): E3 ubiquitin-protein ligase NRDP1 [K11981; EC 2.3.2.27]
hgs (119421693): hepatocyte growth factor-regulated tyrosine kinase substrate [K12182]
tsg101a (119415578): tumor susceptibility 101a [K12183]
vps28 (119426123): vacuolar protein sorting-associated protein 28 homolog [K12184]
vps37ba (119413598): VPS37B subunit of ESCRT-I a [K12185]
vps37d (119419882): vacuolar protein sorting-associated protein 37D [K12185]
vps37a (119422912): vacuolar protein sorting-associated protein 37A isoform X1 [K12185]
vps37c (119423228): vacuolar protein sorting-associated protein 37C [K12185]
119413510: ESCRT-I complex subunit MVB12 [K12186]
mvb12a (119423076): ESCRT-I complex subunit MVB12 [K12186]
mvb12ba (119424805): ESCRT-I complex subunit MVB12 [K12186]
snf8 (119424187): vacuolar-sorting protein SNF8 [K12188]
vps25 (119423800): vacuolar protein-sorting-associated protein 25 [K12189]
vps36 (119420018): vacuolar protein-sorting-associated protein 36 [K12190]
chmp2a (119423841): charged multivesicular body protein 2a [K12191]
chmp2ba (119419069): charged multivesicular body protein 2Ba [K12192]
chmp3 (119427834): charged multivesicular body protein 3 [K12193]
chmp4ba (119412718): charged multivesicular body protein 4b [K12194]
119417685: charged multivesicular body protein 4b [K12194]
119421018: charged multivesicular body protein 6 [K12195]
chmp6b (119423871): charged multivesicular body protein 6 [K12195]
119408035: vacuolar protein-sorting-associated protein 4 [K12196]
vps4b (119415070): vacuolar protein-sorting-associated protein 4 [K12196]
vps4a (119416185): vacuolar protein-sorting-associated protein 4 [K12196]
chmp1a (119416188): charged multivesicular body protein 1a [K12197]
chmp1b (119420130): charged multivesicular body protein 1b [K12197]
chmp5a (119414708): charged multivesicular body protein 5 [K12198]
chmp5b (119426657): charged multivesicular body protein 5 [K12198]
vta1 (119418682): vacuolar protein sorting-associated protein VTA1 [K12199]
pdcd6ip (119425796): programmed cell death 6-interacting protein isoform X1 [K12200]
ehd2b (119410744): EH domain-containing protein 2 [K12469]
119411116: EH domain-containing protein 2 [K12469]
sh3kbp1 (119426854): SH3 domain-containing kinase-binding protein 1 [K12470]
epn1a (119409378): epsin [K12471]
epn2 (119421565): epsin [K12471]
epn3a (119421690): epsin [K12471]
epn3b (119422787): epsin [K12471]
eps15l1a (119407435): epidermal growth factor receptor substrate 15 [K12472]
119414360: epidermal growth factor receptor substrate 15 [K12472]
119414728: epidermal growth factor receptor substrate 15 [K12472]
eps15 (119430649): epidermal growth factor receptor substrate 15 [K12472]
ldlrb (119407592): low-density lipoprotein receptor [K12473]
ldlra (119421499): low-density lipoprotein receptor [K12473]
si:dkey-19b23.8 (119416454): low density lipoprotein receptor adapter protein 1 [K12474]
ldlrap1a (119426080): low density lipoprotein receptor adapter protein 1 [K12474]
ldlrap1b (119427650): low density lipoprotein receptor adapter protein 1 [K12474]
dab2 (119424975): disabled homolog 2 [K12475]
ehd4 (119427450): EH domain-containing protein 4 [K12477]
eea1 (119416250): early endosome antigen 1 [K12478]
vps45 (119425741): vacuolar protein sorting-associated protein 45 [K12479]
rabep1 (119420408): Rab GTPase-binding effector protein 1 [K12480]
119416775: rabenosyn-5 [K12481]
rufy1 (119409070): RUN and FYVE domain-containing protein 1/2 [K12482]
rufy2 (119430050): RUN and FYVE domain-containing protein 1/2 [K12482]
ehd1a (119408429): EH domain-containing protein 1a [K12483]
rab11fip5b (119408666): Rab11 family-interacting protein 1/2/5 [K12484]
rab11fip1a (119413478): Rab11 family-interacting protein 1/2/5 [K12484]
119417486: Rab11 family-interacting protein 1/2/5 [K12484]
119424542: Rab11 family-interacting protein 1/2/5 [K12484]
rab11fip5a (119427632): Rab11 family-interacting protein 1/2/5 [K12484]
rab11fip4a (119421440): Rab11 family-interacting protein 3/4 [K12485]
rab11fip3 (119423465): Rab11 family-interacting protein 3/4 [K12485]
119430354: Rab11 family-interacting protein 3/4 [K12485]
smap1 (119422839): stromal membrane-associated protein [K12486]
smap2 (119425353): stromal membrane-associated protein [K12486]
git2a (119413084): G protein-coupled receptor kinase interactor 2 [K12487]
git2b (119424692): G protein-coupled receptor kinase interactor 2 [K12487]
unm_sa1614 (119411999): Arf-GAP with SH3 domain, ANK repeat and PH domain-containing protein [K12488]
asap2b (119418661): Arf-GAP with SH3 domain, ANK repeat and PH domain-containing protein [K12488]
asap1b (119426881): Arf-GAP with SH3 domain, ANK repeat and PH domain-containing protein [K12488]
asap2a (119427426): Arf-GAP with SH3 domain, ANK repeat and PH domain-containing protein [K12488]
asap3 (119427463): Arf-GAP with SH3 domain, ANK repeat and PH domain-containing protein [K12488]
zgc:162872 (119411402): BAR_ACAPs and ArfGap_ACAP domain-containing protein [K12489]
119412112: arf-GAP with coiled-coil, ANK repeat and PH domain-containing protein 3 [K12489]
acap1 (119416295): LOW QUALITY PROTEIN: arf-GAP with coiled-coil, ANK repeat and PH domain-containing protein 1 [K12489]
119430619: arf-GAP with coiled-coil, ANK repeat and PH domain-containing protein 2 [K12489]
arap3 (119408820): Arf-GAP with Rho-GAP domain, ANK repeat and PH domain-containing protein 3 [K12490]
agap3 (119415163): Arf-GAP with GTPase, ANK repeat and PH domain-containing protein 1/3/4/5/6/9/11 [K12491]
119428996: Arf-GAP with GTPase, ANK repeat and PH domain-containing protein 1/3/4/5/6/9/11 [K12491]
arfgap1 (119411955): ADP-ribosylation factor GTPase-activating protein 1 [K12492]
arfgap2 (119424941): ADP-ribosylation factor GTPase-activating protein 2/3 [K12493]
arfgap3 (119428324): ADP-ribosylation factor GTPase-activating protein 2/3 [K12493]
119408319: sodium/potassium/calcium exchanger 1 [K12494]
iqsec1b (119411642): IQ motif and SEC7 domain-containing protein [K12495]
iqsec3b (119416279): IQ motif and SEC7 domain-containing protein [K12495]
119417392: IQ motif and SEC7 domain-containing protein [K12495]
119417394: IQ motif and SEC7 domain-containing protein [K12495]
119417509: IQ motif and SEC7 domain-containing protein [K12495]
iqsec2b (119417561): IQ motif and SEC7 domain-containing protein [K12495]
iqsec3a (119428150): IQ motif and SEC7 domain-containing protein [K12495]
amph (119415309): amphiphysin [K12562]
bin1a (119419567): amphiphysin [K12562]
bin1b (119428946): amphiphysin [K12562]
cav4a (119412356): caveolin 2 [K12958]
119412524: caveolin 2 [K12958]
cav2 (119416054): caveolin 2 [K12958]
cav4b (119417742): caveolin 2 [K12958]
cav3 (119412523): caveolin 3 [K12959]
nedd4l (119424647): E3 ubiquitin-protein ligase NEDD4-like isoform X1 [K13305; EC 2.3.2.26]
folr (119411532): LOW QUALITY PROTEIN: folate receptor [K13649]
rtbdn (119422097): retbindin [K13649]
chmp7 (119413517): charged multivesicular body protein 7 [K15053]
zgc:101810 (119408720): actin-related protein 2 [K17260]
119414062: actin-related protein 2-B [K17260]
119412588: Arf-GAP with GTPase, ANK repeat and PH domain-containing protein 2 [K17848]
agap2 (119416590): Arf-GAP with GTPase, ANK repeat and PH domain-containing protein 2 [K17848]
snx2 (119413121): sorting nexin-1/2 [K17917]
snx1a (119415916): sorting nexin-1/2 [K17917]
119424368: sorting nexin-1/2 [K17917]
snx3 (119418245): sorting nexin-3/12 [K17918]
snx12 (119419945): sorting nexin-3/12 [K17918]
snx4 (119419568): sorting nexin-4 [K17919]
si:dkey-28n18.9 (119412847): sorting nexin-5/6/32 [K17920]
snx5 (119417808): sorting nexin-5/6/32 [K17920]
snx6 (119427468): sorting nexin-5/6/32 [K17920]
119410514: Arf-GAP with Rho-GAP domain, ANK repeat and PH domain-containing protein 1 [K18439]
119420749: Arf-GAP with Rho-GAP domain, ANK repeat and PH domain-containing protein 2 [K18440]
cyth2 (119409392): cytohesin [K18441]
cyth4a (119421316): cytohesin [K18441]
119421633: cytohesin [K18441]
cyth1a (119421681): cytohesin [K18441]
cyth4b (119422985): cytohesin [K18441]
119423752: cytohesin [K18441]
119423915: cytohesin [K18441]
arfgef2 (119417752): brefeldin A-inhibited guanine nucleotide-exchange protein [K18442]
arfgef1 (119426647): brefeldin A-inhibited guanine nucleotide-exchange protein [K18442]
gbf1 (119413882): Golgi-specific brefeldin A-resistance guanine nucleotide exchange factor 1 [K18443]
wash1 (119415706): WASH complex subunit 1 [K18461]
washc2c (119418403): WASH complex subunit 2 [K18462]
washc3 (119428020): WASH complex subunit 3 [K18463]
washc5 (119410183): WASH complex subunit 5 [K18464]
washc4 (119416227): WASH complex subunit 4 [K18465]
vps26b (119410689): vacuolar protein sorting-associated protein 26A/B [K18466]
vps26a (119430046): vacuolar protein sorting-associated protein 26A/B [K18466]
vps29 (119427804): vacuolar protein sorting-associated protein 29 [K18467]
vps35 (119429694): vacuolar protein sorting-associated protein 35 [K18468]
119418968: actin-related protein 3 isoform X1 [K18584]
119426782: actin-related protein 3B-like [K18584]
119428809: actin-related protein 3 [K18584]
prkcz (119417777): protein kinase C zeta type [K18952; EC 2.7.11.13]
spartb (119411344): spartin [K19366]
sparta (119420552): spartin [K19366]
spg21 (119430200): maspardin [K19367]
zfyve27 (119422794): protrudin [K19368]
wipf1b (119413295): WAS/WASL-interacting protein [K19475]
wipf2b (119421814): WAS/WASL-interacting protein [K19475]
wipf2a (119422622): WAS/WASL-interacting protein [K19475]
wipf3 (119425311): WAS/WASL-interacting protein [K19475]
ist1 (119427626): vacuolar protein sorting-associated protein IST1 [K19476]
cblc (119409759): E3 ubiquitin-protein ligase CBL-C [K22518; EC 2.3.2.27]
dnm2a (119421700): dynamin-3 isoform X1 [K23484; EC 3.6.5.5]
119423080: dynamin-2 [K23484; EC 3.6.5.5]
smad3b (119415770): mothers against decapentaplegic homolog 3 [K23605]
119423984: mothers against decapentaplegic homolog 3 [K23605]
waslb (119428276): neural Wiskott-Aldrich syndrome protein [K23612]
chmp4c (119426766): charged multivesicular body protein 4c [K24782]

This pathway is Endocytosis - Nematolebias whitei (Rio pearlfish).
KEGG pathway nwh04144
Class: Cellular Processes > Transport and catabolism
